Pathway: Exopolysaccharide biosynthesis - Clostridium butyricum
KEGG pathway cbut00543
Organism: Clostridium butyricum (Prokaryotes > Bacteria > Clostridia > Clostridium)
The steps and any description are KEGG's general ones. This genome's genes are matched to them by orthology.
Class: Metabolism > Glycan biosynthesis and metabolism

Genes:
ATN24_04380: serine acetyltransferase [K00640; EC 2.3.1.30]
